D-glycero-D-manno-heptose 7-phosphate biosynthesis in Thauera chlorobenzoica

Class: Carbohydrate biosynthesis. Proteins placed by automatic annotation (unreviewed entries).

Sub-pathway: D-glycero-alpha-D-manno-heptose 7-phosphate and D-glycero-beta-D-manno-heptose 7-phosphate from sedoheptulose 7-phosphate
Step 1 of 1: D-sedoheptulose-7-phosphate isomerase (EC 5.3.1.28). Genes: gmhA (Tchl_1200, A0A1H5SWT4)
  2 D-sedoheptulose 7-phosphate = D-glycero-alpha-D-manno-heptose 7-phosphate + D-glycero-beta-D-manno-heptose 7-phosphate [RHEA:27489]
